Organism: Xiphophorus maculatus. Proteins placed by automatic annotation (unreviewed entries).

Member: 3-hydroxyisobutyrate dehydrogenase (EC 1.1.1.31). Genes: ENSXMAG00000013899.2 (M4AHI5), ENSXMAG00000027716.1 (A0A3B5QWB3)
  3-hydroxy-2-methylpropanoate + NAD(+) = 2-methyl-3-oxopropanoate + NADH + H(+) [RHEA:17681]
Member: 3-hydroxyisobutyryl-CoA hydrolase (EC 3.1.2.4). Genes: ENSXMAG00000006425.2 (M3ZW62)
  3-hydroxy-2-methylpropanoyl-CoA + H2O = 3-hydroxy-2-methylpropanoate + CoA + H(+) [RHEA:20888]

Pathway: L-valine degradation (amino-acid degradation) in Xiphophorus maculatus.
